Organism: Ciconia maguari. Proteins placed by automatic annotation (unreviewed entries).

Member: thymidylate synthase (EC 2.1.1.45). Genes: Tyms (CICMAG_R09519, A0A7L0AD19)
  dUMP + (6R)-5,10-methylene-5,6,7,8-tetrahydrofolate = 7,8-dihydrofolate + dTMP [RHEA:12104]

Pathway: dTTP biosynthesis (pyrimidine metabolism) in Ciconia maguari.
